FMN biosynthesis in Ramlibacter rhizophilus

Class: Cofactor biosynthesis. Proteins placed by automatic annotation (unreviewed entries).

Sub-pathway: FMN from riboflavin (ATP route)
Step 1 of 1: riboflavin kinase (EC 2.7.1.26); FAD synthase (EC 2.7.7.2). Genes: EZ242_08500 (A0A4Z0BQ42)
  riboflavin + ATP = FMN + ADP + H(+) [RHEA:14357]
  FMN + ATP + H(+) = FAD + diphosphate [RHEA:17237]
